One subsystem of AGORA2 Raoultella ornithinolytica ornithinolytica strain S12, a genome-scale metabolic model of Raoultella ornithinolytica ornithinolytica strain S12, version 2.01: 13 reactions and 12 genes.

1. adenylsuccinate lyase, EC 4.3.2.2
   N6-(1,2-Dicarboxyethyl)-AMP <=> AMP + Fumarate  (cytosol)
   Genes: TE10_RS11585

2. adenylosuccinate lyase, EC 4.3.2.2
   (S)-2-[5-Amino-1-(5-phospho-D-ribosyl)imidazole-4-carboxamido]succinate <=> 5-Amino-1-(5-Phospho-D-ribosyl)imidazole-4-carboxamide + Fumarate  (cytosol)
   Genes: TE10_RS11585

3. Phosphoribosylaminoimidazolecarboxamide Formyltransferase, EC 2.1.2.3
   10-Formyltetrahydrofolate + 5-Amino-1-(5-Phospho-D-ribosyl)imidazole-4-carboxamide <=> 5-Formamido-1-(5-phospho-D-ribosyl)imidazole-4-carboxamide + 5,6,7,8-Tetrahydrofolate  (cytosol)
   Genes: TE10_RS03545 and TE10_RS03545

4. IMP Cyclohydrolase, EC 2.1.2.3, 3.5.4.10
   H2O + IMP <=> 5-Formamido-1-(5-phospho-D-ribosyl)imidazole-4-carboxamide  (cytosol)
   Genes: TE10_RS03545 and TE10_RS03545

5. Glutamine Phosphoribosyldiphosphate Amidotransferase, EC 2.4.2.14
   L-glutamine + H2O + 5-Phospho-alpha-D-ribose 1-diphosphate => L-glutamate + Diphosphate + 5-Phospho-beta-D-ribosylamine  (cytosol)
   Genes: TE10_RS20425

6. phosphoribosylglycinamide synthetase, EC 6.3.4.13
   ATP + Glycine + 5-Phospho-beta-D-ribosylamine => ADP + N1-(5-Phospho-D-ribosyl)glycinamide + H+ + phosphate  (cytosol)
   Genes: TE10_RS03540

7. phosphoribosylglycinamide formyltransferase, irreversible, EC 2.1.2.2
   10-Formyltetrahydrofolate + N1-(5-Phospho-D-ribosyl)glycinamide => N2-Formyl-N1-(5-phospho-D-ribosyl)glycinamide + H+ + 5,6,7,8-Tetrahydrofolate  (cytosol)
   Genes: TE10_RS20985

8. Phosphoribosylformylglycinamidine Synthase, EC 6.3.5.3
   ATP + N2-Formyl-N1-(5-phospho-D-ribosyl)glycinamide + L-glutamine + H2O => ADP + 2-(Formamido)-N1-(5-phospho-D-ribosyl)acetamidine + L-glutamate + H+ + phosphate  (cytosol)
   Genes: unknown gene and TE10_RS21265 and TE10_RS21265

9. phosphoribosylaminoimidazole synthase, EC 6.3.3.1
   ATP + 2-(Formamido)-N1-(5-phospho-D-ribosyl)acetamidine => ADP + 5-amino-1-(5-phospho-D-ribosyl)imidazole + 2 H+ + phosphate  (cytosol)
   Genes: TE10_RS20980

10. Phosphoribosylaminoimidazole carboxylase, EC 4.1.1.21
   5-amino-1-(5-phospho-D-ribosyl)imidazole + ATP + Bicarbonate => 5-amino-1-(5-phospho-D-ribosyl)imidazole-4-carboxylate + ADP + H+ + phosphate  (cytosol)
   Genes: TE10_RS08155 and TE10_RS08150

11. phosphoribosylaminoimidazolesuccinocarboxamide synthase, EC 6.3.2.6
   5-amino-1-(5-phospho-D-ribosyl)imidazole-4-carboxylate + L-aspartate + ATP => (S)-2-[5-Amino-1-(5-phospho-D-ribosyl)imidazole-4-carboxamido]succinate + ADP + H+ + phosphate  (cytosol)
   Genes: TE10_RS20915

12. GAR transformylase-T, EC 2.1.2.-
   ATP + Formate + N1-(5-Phospho-D-ribosyl)glycinamide => ADP + N2-Formyl-N1-(5-phospho-D-ribosyl)glycinamide + H+ + phosphate  (cytosol)
   Genes: TE10_RS18335

13. Insosine Kinase, EC 2.7.1.73
   ATP + Inosine => ADP + H+ + IMP  (cytosol)
   Genes: TE10_RS08030

Genes: TE10_RS11585, TE10_RS03545, TE10_RS08155, TE10_RS08150, TE10_RS20985, TE10_RS18335, TE10_RS20425, TE10_RS08030, TE10_RS03540, TE10_RS20980, TE10_RS20915, TE10_RS21265

Subsystem: Purine synthesis